# RNA processing > spliceosome-mediated pre-mRNA splicing > spliceosome-associated non-snRNP factor activities > RNA splicing factor *(RS31/40/41)

Organism: Solanum tuberosum
Source: MapMan bin assignment (Mercator4 v7, UniTato)

Genes assigned to this bin (5):
- Soltu.DM.01G032490
- Soltu.DM.10G005330
- Soltu.DM.11G025410
- Soltu.DM.01G035300
- Soltu.DM.03G016800

Identifier: 15.1.6.4
Parent bin: RNA processing > spliceosome-mediated pre-mRNA splicing > spliceosome-associated non-snRNP factor activities
